Organism: Aureibaculum algae 10Alg 115, genome GCF_006065315.1 (Bacteroidota); 8 of 11 orthologous groups of one pathway present.

- Cdd, Cytidine deaminase (COG0295; EC 3.5.4.5): FF125_RS15900 (WP_138950726.1, 160 aa)
- Upp, Uracil phosphoribosyltransferase (COG0035; EC 2.4.2.9): FF125_RS00415 (WP_138947929.1, 217 aa)
- PyrR, Uracil phosphoribosyltransferase (COG2065; EC 2.4.2.9): FF125_RS06550 (WP_117884433.1, 180 aa), FF125_RS12410 (WP_138950065.1, 165 aa)
- Udk, Uridine kinase (COG0572; EC 2.7.1.48): FF125_RS16030 (WP_138950747.1, 202 aa)
- NrdB, Ribonucleotide reductase beta subunit (COG0208; EC 1.17.4.1): FF125_RS00915 (WP_138948023.1, 424 aa), FF125_RS20995 (WP_138952061.1, 323 aa)
- NrdA, Ribonucleotide reductase alpha subunit (COG0209; EC 1.17.4.1): FF125_RS00165 (WP_138947882.1, 851 aa), FF125_RS00920 (WP_138948024.1, 594 aa), FF125_RS09945 (WP_138949630.1, 570 aa), FF125_RS21000 (WP_138952063.1, 819 aa)
- Tdk, Thymidine kinase (COG1435; EC 2.7.1.21): FF125_RS00480 (WP_138947942.1, 212 aa)
- Udp, Uridine phosphorylase (COG2820; EC 2.4.2.3): FF125_RS16460 (WP_138950809.1, 293 aa)
Not found in this genome: SsnA (COG0402), DeoA (COG0213), URH1 (COG1957)

Pathway or system: Pyrimidine salvage.
